Tricarboxylic acid cycle in Pseudomonas palleroniana

Class: Carbohydrate metabolism. Proteins placed by automatic annotation (unreviewed entries).

Sub-pathway: succinate from succinyl-CoA (ligase route)
Step 1 of 1: succinate--CoA ligase (ADP-forming) (EC 6.2.1.5); succinate--CoA ligase (GDP-forming) (EC 6.2.1.4). Genes: sucD (C9383_06275, A0A1H5FU63), sucC (C9383_06270, A0A2L1JHL7)
  succinate + ATP + CoA = succinyl-CoA + ADP + phosphate [RHEA:17661]
  GTP + succinate + CoA = succinyl-CoA + GDP + phosphate [RHEA:22120]

Sub-pathway: fumarate from succinate (eukaryal route)
Step 1 of 1: succinate dehydrogenase (EC 1.3.5.1). Genes: C9383_06245 (A0A1H5FWG5)
  a quinone + succinate = fumarate + a quinol [RHEA:40523]

Sub-pathway: (S)-malate from fumarate
Step 1 of 1: fumarate hydratase (EC 4.2.1.2). Genes: aspA (C9383_10330, A0A1H5IJC9), fumC (C9383_03015, A0A1H5N5Q5)
  (S)-malate = fumarate + H2O [RHEA:12460]

Sub-pathway: oxaloacetate from (S)-malate (quinone route)
Step 1 of 1: malate dehydrogenase (quinone) (EC 1.1.5.4). Genes: mqo (C9383_02520, A0A1H5GFP6), mqo (C9383_10185, A0A1H5II22)
  (S)-malate + a quinone = a quinol + oxaloacetate [RHEA:46012]

Sub-pathway: isocitrate from oxaloacetate
Step 1 of 2: citrate synthase (unknown stereospecificity) (EC 2.3.3.16); citrate (Si)-synthase (EC 2.3.3.1). Genes: gltA (C9383_06230, A0A1H5FV40)
  oxaloacetate + acetyl-CoA + H2O = citrate + CoA + H(+) [RHEA:16845]
Step 1 of 2: citrate synthase (unknown stereospecificity) (EC 2.3.3.16); citrate (Si)-synthase (EC 2.3.3.1); 2-methylcitrate synthase (EC 2.3.3.5). Genes: C9383_26995 (A0A1H5MT78)
  oxaloacetate + acetyl-CoA + H2O = citrate + CoA + H(+) [RHEA:16845]
  propanoyl-CoA + oxaloacetate + H2O = (2S,3S)-2-methylcitrate + CoA + H(+) [RHEA:23780]
Step 2 of 2: aconitate hydratase (EC 4.2.1.3). Genes: acnA (C9383_02810, A0A1H5GNS3)
  citrate = D-threo-isocitrate [RHEA:10336]
Step 2 of 2: aconitate hydratase (EC 4.2.1.3); 2-methylisocitrate dehydratase (EC 4.2.1.99). Genes: acnB (C9383_06525, A0A2T4G2Q2)
  citrate = D-threo-isocitrate [RHEA:10336]
  (2S,3R)-3-hydroxybutane-1,2,3-tricarboxylate = 2-methyl-cis-aconitate + H2O [RHEA:17941]

Not placed at a step:
Other members. Genes: sdhD (C9383_06240, A0A1H5FUW2)
